Regulon: Glyma.13G280000 targets
Species: Glycine max
Database: PlantRegMap
Method: promoter scan with the factor's binding motif, no further support

Genes with the motif in their promoter (826):
Glyma.09G103300, Glyma.16G075700, Glyma.07G162500, Glyma.13G253300, Glyma.06G031300, Glyma.18G147900, Glyma.10G252100, Glyma.13G304600, Glyma.10G170400, Glyma.02G153800, Glyma.11G052000, Glyma.15G026600, Glyma.09G022300, Glyma.05G028800, Glyma.17G018100, Glyma.03G161300, Glyma.10G190000, Glyma.11G033400, Glyma.08G015400, Glyma.02G125100, Glyma.07G159700, Glyma.07G008700, Glyma.05G130900, Glyma.01G215200, Glyma.06G093200,
Glyma.04G119400, Glyma.09G204400, Glyma.17G073400, Glyma.14G043800, Glyma.01G048700, Glyma.10G153900, Glyma.13G066300, Glyma.16G118600, Glyma.06G035900, Glyma.08G359400, Glyma.03G217000, Glyma.02G132700, Glyma.02G236000, Glyma.11G013300, Glyma.07G060200, Glyma.01G177900, Glyma.11G129700, Glyma.06G232600, Glyma.03G065700, Glyma.13G033000, Glyma.14G209300, Glyma.10G177800, Glyma.05G233000, Glyma.19G154600, Glyma.12G073500,
Glyma.01G234700, Glyma.18G294700, Glyma.08G146200, Glyma.15G211500, Glyma.16G178800, Glyma.03G000100, Glyma.03G055000, Glyma.09G076400, Glyma.20G082900, Glyma.03G221500, Glyma.15G223100, Glyma.19G150700, Glyma.04G090500, Glyma.03G108400, Glyma.20G049700, Glyma.05G131000, Glyma.16G144200, Glyma.08G206300, Glyma.18G096900, Glyma.14G027600, Glyma.06G309200, Glyma.14G189300, Glyma.11G042400, Glyma.08G294500, Glyma.08G221100,
Glyma.03G088800, Glyma.08G250900, Glyma.06G031200, Glyma.03G197600, Glyma.05G061500, Glyma.17G051000, Glyma.08G048700, Glyma.12G026100, Glyma.04G141500, Glyma.15G201300, Glyma.11G044000, Glyma.19G204700, Glyma.14G209200, Glyma.08G215000, Glyma.14G064700, Glyma.18G007200, Glyma.03G237000, Glyma.15G050400, Glyma.05G039200, Glyma.20G229100, Glyma.11G042100, Glyma.11G168100, Glyma.17G184000, Glyma.02G291400, Glyma.17G223500,
Glyma.10G260000, Glyma.02G037200, Glyma.03G135500, Glyma.U010700, Glyma.01G109400, Glyma.09G158100, Glyma.07G222000, Glyma.03G072500, Glyma.13G070000, Glyma.13G203900, Glyma.06G121300, Glyma.10G219600, Glyma.10G111400, Glyma.13G032800, Glyma.14G179100, Glyma.18G093300, Glyma.07G042000, Glyma.11G240100, Glyma.03G131600, Glyma.19G066700, Glyma.15G135000, Glyma.15G148600, Glyma.15G175000, Glyma.15G272100, Glyma.18G300400,
Glyma.05G039300, Glyma.13G036100, Glyma.10G155200, Glyma.13G305200, Glyma.10G157700, Glyma.10G194100, Glyma.08G152400, Glyma.03G174300, Glyma.08G203200, Glyma.06G263800, Glyma.12G206000, Glyma.17G013200, Glyma.20G128500, Glyma.02G008000, Glyma.09G001700, Glyma.06G019100, Glyma.01G022700, Glyma.18G288600, Glyma.05G040100, Glyma.16G015500, Glyma.10G041400, Glyma.09G161400, Glyma.10G187900, Glyma.05G002200, Glyma.10G149300,
Glyma.08G351500, Glyma.04G179000, Glyma.01G040900, Glyma.08G051000, Glyma.17G125200, Glyma.18G287100, Glyma.16G221900, Glyma.15G174500, Glyma.20G002600, Glyma.15G175100, Glyma.11G015200, Glyma.04G092500, Glyma.01G231700, Glyma.13G262000, Glyma.06G235300, Glyma.05G147500, Glyma.02G296900, Glyma.15G174300, Glyma.08G269000, Glyma.12G160100, Glyma.16G119800, Glyma.05G179200, Glyma.01G023200, Glyma.09G074900, Glyma.19G223200,
Glyma.16G194600, Glyma.20G112800, Glyma.20G187000, Glyma.18G243700, Glyma.03G200000, Glyma.02G227800, Glyma.19G225700, Glyma.09G000500, Glyma.U005200, Glyma.13G108400, Glyma.20G237600, Glyma.07G025200, Glyma.20G011300, Glyma.20G027300, Glyma.13G085800, Glyma.03G113900, Glyma.06G302300, Glyma.03G035800, Glyma.08G301200, Glyma.01G243900, Glyma.16G174500, Glyma.10G108000, Glyma.08G329500, Glyma.01G227800, Glyma.06G064900,
Glyma.11G113100, Glyma.12G044600, Glyma.04G045000, Glyma.12G026600, Glyma.15G248100, Glyma.02G011900, Glyma.12G196400, Glyma.18G203000, Glyma.01G204600, Glyma.06G090900, Glyma.05G128800, Glyma.10G137600, Glyma.08G331300, Glyma.06G255800, Glyma.17G105600, Glyma.02G196600, Glyma.13G305000, Glyma.15G245700, Glyma.19G047900, Glyma.02G113500, Glyma.09G185400, Glyma.10G192900, Glyma.09G041900, Glyma.09G250800, Glyma.17G177700,
Glyma.12G016700, Glyma.17G204400, Glyma.02G182600, Glyma.19G254900, Glyma.14G217900, Glyma.15G174700, Glyma.02G001900, Glyma.14G081600, Glyma.19G084100, Glyma.09G014000, Glyma.12G047500, Glyma.02G300200, Glyma.13G128300, Glyma.20G018900, Glyma.14G045700, Glyma.05G051900, Glyma.07G170900, Glyma.17G175200, Glyma.11G218200, Glyma.05G048800, Glyma.04G147500, Glyma.14G150900, Glyma.16G134000, Glyma.02G298500, Glyma.08G340100,
Glyma.10G147400, Glyma.18G175900, Glyma.04G045800, Glyma.08G344400, Glyma.11G043600, Glyma.09G276700, Glyma.20G040800, Glyma.05G126100, Glyma.20G018500, Glyma.13G358600, Glyma.02G222300, Glyma.08G072900, Glyma.19G152900, Glyma.06G222300, Glyma.04G108300, Glyma.15G144700, Glyma.02G292800, Glyma.10G111100, Glyma.12G185800, Glyma.01G034000, Glyma.09G112400, Glyma.U042800, Glyma.05G182700, Glyma.11G152100, Glyma.19G198000,
Glyma.05G185300, Glyma.19G213100, Glyma.18G133400, Glyma.19G004400, Glyma.08G043500, Glyma.03G200400, Glyma.07G245400, Glyma.09G115500, Glyma.01G083000, Glyma.18G183700, Glyma.08G150900, Glyma.10G118800, Glyma.10G219300, Glyma.06G247900, Glyma.14G083100, Glyma.01G015200, Glyma.17G123200, Glyma.11G154400, Glyma.06G291300, Glyma.16G098700, Glyma.01G190200, Glyma.19G062100, Glyma.18G017300, Glyma.09G273600, Glyma.08G320200,
Glyma.15G095200, Glyma.20G046700, Glyma.16G178900, Glyma.19G167600, Glyma.13G358300, Glyma.14G169300, Glyma.19G219300, Glyma.20G119800, Glyma.19G197600, Glyma.02G005000, Glyma.16G035700, Glyma.08G136900, Glyma.18G139500, Glyma.08G286700, Glyma.08G244100, Glyma.20G054600, Glyma.17G039300, Glyma.15G175400, Glyma.18G157800, Glyma.13G040200, Glyma.09G167100, Glyma.13G023900, Glyma.12G012100, Glyma.18G206600, Glyma.20G202900,
Glyma.01G237900, Glyma.03G101600, Glyma.16G172900, Glyma.17G246700, Glyma.15G154400, Glyma.11G211300, Glyma.03G094700, Glyma.12G014900, Glyma.12G122100, Glyma.13G291400, Glyma.13G137600, Glyma.06G009900, Glyma.18G293600, Glyma.16G073200, Glyma.07G251800, Glyma.04G062800, Glyma.05G111900, Glyma.06G221800, Glyma.13G256000, Glyma.13G225200, Glyma.01G185900, Glyma.19G243200, Glyma.01G117200, Glyma.10G285500, Glyma.01G098500,
Glyma.04G101900, Glyma.19G028400, Glyma.13G066100, Glyma.07G005900, Glyma.07G176200, Glyma.14G222300, Glyma.03G185400, Glyma.19G232400, Glyma.13G323600, Glyma.07G157700, Glyma.15G175500, Glyma.09G036700, Glyma.01G107100, Glyma.14G051800, Glyma.10G185700, Glyma.09G132400, Glyma.18G262900, Glyma.19G014600, Glyma.17G217100, Glyma.02G072500, Glyma.01G202300, Glyma.09G166700, Glyma.07G236400, Glyma.05G090000, Glyma.13G197400,
Glyma.15G141600, Glyma.03G155100, Glyma.18G193700, Glyma.02G160600, Glyma.19G032600, Glyma.08G287600, Glyma.05G062000, Glyma.08G148400, Glyma.08G323600, Glyma.05G232600, Glyma.03G196300, Glyma.13G044700, Glyma.17G115700, Glyma.09G246400, Glyma.04G043100, Glyma.09G144100, Glyma.16G036900, Glyma.08G256100, Glyma.05G011900, Glyma.12G018300, Glyma.05G198900, Glyma.06G285400, Glyma.14G109600, Glyma.11G137700, Glyma.08G305500,
Glyma.13G292600, Glyma.13G156900, Glyma.07G192900, Glyma.U032400, Glyma.08G269800, Glyma.11G253800, Glyma.09G050900, Glyma.07G074300, Glyma.06G315100, Glyma.14G181100, Glyma.14G186600, Glyma.04G107100, Glyma.19G070800, Glyma.20G054100, Glyma.17G072700, Glyma.13G044000, Glyma.17G142700, Glyma.19G183400, Glyma.08G355300, Glyma.08G067100, Glyma.12G106300, Glyma.09G040100, Glyma.10G273300, Glyma.14G187900, Glyma.16G212100,
Glyma.07G053700, Glyma.07G228500, Glyma.12G041700, Glyma.20G133900, Glyma.03G087500, Glyma.12G164500, Glyma.10G275900, Glyma.01G153700, Glyma.17G133500, Glyma.14G018500, Glyma.19G238900, Glyma.15G255900, Glyma.09G118900, Glyma.15G038800, Glyma.03G250500, Glyma.16G155200, Glyma.04G175800, Glyma.01G084700, Glyma.03G052100, Glyma.19G183500, Glyma.04G165800, Glyma.19G154700, Glyma.16G108800, Glyma.01G104000, Glyma.18G123600,
Glyma.16G100600, Glyma.19G173800, Glyma.09G168200, Glyma.08G331000, Glyma.11G168700, Glyma.19G217300, Glyma.05G208800, Glyma.17G195100, Glyma.20G185600, Glyma.17G128700, Glyma.08G075400, Glyma.12G146500, Glyma.12G007200, Glyma.07G002600, Glyma.05G177600, Glyma.15G260900, Glyma.17G243800, Glyma.18G278800, Glyma.04G243500, Glyma.19G192100, Glyma.08G203300, Glyma.14G130900, Glyma.13G010800, Glyma.06G192000, Glyma.18G108100,
Glyma.15G138600, Glyma.11G180800, Glyma.10G181400, Glyma.05G124600, Glyma.19G181300, Glyma.08G160000, Glyma.09G107900, Glyma.13G053200, Glyma.19G020100, Glyma.03G186800, Glyma.13G095700, Glyma.02G290900, Glyma.07G006800, Glyma.01G199800, Glyma.07G263400, Glyma.06G205000, Glyma.02G153900, Glyma.18G004000, Glyma.20G060900, Glyma.03G194300, Glyma.19G007600, Glyma.13G071100, Glyma.05G107200, Glyma.20G109800, Glyma.03G214500,
Glyma.20G070000, Glyma.04G134800, Glyma.08G357500, Glyma.20G070600, Glyma.01G024500, Glyma.14G222400, Glyma.06G158700, Glyma.01G125200, Glyma.15G025300, Glyma.02G169100, Glyma.08G085700, Glyma.07G028700, Glyma.10G112000, Glyma.03G006000, Glyma.05G195100, Glyma.01G034700, Glyma.03G230700, Glyma.06G140700, Glyma.16G079600, Glyma.05G046400, Glyma.15G017100, Glyma.04G199300, Glyma.04G136500, Glyma.20G102900, Glyma.13G085900,
Glyma.08G213300, Glyma.13G061400, Glyma.12G203400, Glyma.15G174400, Glyma.14G212400, Glyma.08G044300, Glyma.12G061200, Glyma.18G086000, Glyma.13G064600, Glyma.02G231100, Glyma.17G095400, Glyma.08G065800, Glyma.03G261700, Glyma.08G117800, Glyma.01G065300, Glyma.01G237300, Glyma.03G203600, Glyma.05G173300, Glyma.13G033300, Glyma.14G204000, Glyma.17G086300, Glyma.17G115500, Glyma.08G344200, Glyma.15G044700, Glyma.16G208600,
Glyma.18G287200, Glyma.08G305700, Glyma.10G295900, Glyma.06G258200, Glyma.02G198100, Glyma.08G047400, Glyma.13G182500, Glyma.12G057100, Glyma.04G040100, Glyma.07G059500, Glyma.14G165000, Glyma.13G174700, Glyma.09G279500, Glyma.10G062600, Glyma.14G118000, Glyma.09G096600, Glyma.12G149600, Glyma.13G033100, Glyma.19G207100, Glyma.15G004800, Glyma.16G084100, Glyma.10G079700, Glyma.12G110400, Glyma.03G106200, Glyma.01G194700,
Glyma.19G010400, Glyma.17G034700, Glyma.01G204400, Glyma.15G044100, Glyma.08G195700, Glyma.05G039000, Glyma.15G198300, Glyma.01G090000, Glyma.02G064600, Glyma.03G062700, Glyma.08G207000, Glyma.07G149900, Glyma.06G140900, Glyma.08G089500, Glyma.11G071700, Glyma.19G135300, Glyma.14G217600, Glyma.08G041400, Glyma.12G217700, Glyma.18G138900, Glyma.16G208200, Glyma.07G146700, Glyma.08G091600, Glyma.14G110600, Glyma.09G042000,
Glyma.10G081100, Glyma.09G023000, Glyma.13G322500, Glyma.13G316100, Glyma.08G034800, Glyma.17G262500, Glyma.02G284500, Glyma.20G043000, Glyma.05G224000, Glyma.09G177700, Glyma.10G174600, Glyma.17G027100, Glyma.16G133400, Glyma.11G167700, Glyma.17G222000, Glyma.07G184300, Glyma.18G067200, Glyma.10G279600, Glyma.06G046600, Glyma.19G040100, Glyma.19G022700, Glyma.07G015200, Glyma.06G152900, Glyma.18G123900, Glyma.16G022800,
Glyma.03G062200, Glyma.15G267700, Glyma.12G048800, Glyma.13G133100, Glyma.20G072500, Glyma.08G235400, Glyma.20G246600, Glyma.08G226200, Glyma.02G100400, Glyma.12G051400, Glyma.08G331700, Glyma.14G161100, Glyma.13G178200, Glyma.12G098800, Glyma.07G217500, Glyma.02G031500, Glyma.08G156200, Glyma.12G191300, Glyma.17G034900, Glyma.13G312000, Glyma.13G260700, Glyma.07G105100, Glyma.05G173700, Glyma.18G100200, Glyma.01G236500,
Glyma.09G282500, Glyma.13G329900, Glyma.01G167800, Glyma.15G175300, Glyma.13G369000, Glyma.07G083800, Glyma.18G072500, Glyma.08G255800, Glyma.15G261400, Glyma.02G160500, Glyma.13G243900, Glyma.20G117100, Glyma.06G141600, Glyma.10G065000, Glyma.06G116400, Glyma.09G118400, Glyma.20G109500, Glyma.02G065800, Glyma.06G098200, Glyma.19G045200, Glyma.14G073000, Glyma.11G013400, Glyma.18G034200, Glyma.01G096700, Glyma.20G108600,
Glyma.19G064900, Glyma.09G085800, Glyma.13G209600, Glyma.01G139800, Glyma.01G065800, Glyma.12G118400, Glyma.08G144400, Glyma.08G011400, Glyma.03G182800, Glyma.12G053000, Glyma.13G094700, Glyma.17G152600, Glyma.U013700, Glyma.06G088600, Glyma.19G258700, Glyma.05G080300, Glyma.08G144200, Glyma.19G002300, Glyma.11G088100, Glyma.15G142600, Glyma.04G247700, Glyma.13G283700, Glyma.19G216600, Glyma.07G197800, Glyma.10G203000,
Glyma.10G163900, Glyma.16G050400, Glyma.09G061500, Glyma.06G003700, Glyma.08G270000, Glyma.15G098100, Glyma.17G130300, Glyma.03G214100, Glyma.08G331600, Glyma.19G105200, Glyma.20G048700, Glyma.10G238300, Glyma.04G133400, Glyma.08G278500, Glyma.08G322000, Glyma.02G054700, Glyma.05G242800, Glyma.11G230800, Glyma.19G262100, Glyma.13G054600, Glyma.19G172300, Glyma.11G079700, Glyma.09G132300, Glyma.04G129000, Glyma.14G166700,
Glyma.08G314100, Glyma.15G035500, Glyma.14G058700, Glyma.03G047600, Glyma.12G231600, Glyma.10G184000, Glyma.10G099600, Glyma.10G112500, Glyma.01G103700, Glyma.18G265800, Glyma.20G071200, Glyma.17G221000, Glyma.01G142100, Glyma.09G100000, Glyma.18G165400, Glyma.20G172100, Glyma.13G317900, Glyma.08G251000, Glyma.06G202900, Glyma.10G098400, Glyma.04G203900, Glyma.11G242600, Glyma.02G264000, Glyma.01G088800, Glyma.11G156200,
Glyma.06G296300, Glyma.12G194400, Glyma.02G192100, Glyma.02G196200, Glyma.12G050400, Glyma.15G061900, Glyma.07G256000, Glyma.08G357900, Glyma.20G064800, Glyma.20G078500, Glyma.12G099200, Glyma.09G237000, Glyma.07G173400, Glyma.03G152200, Glyma.15G133400, Glyma.06G124400, Glyma.13G077200, Glyma.08G242400, Glyma.14G019800, Glyma.13G011000, Glyma.10G161300, Glyma.06G022200, Glyma.13G078300, Glyma.02G178700, Glyma.18G131600,
Glyma.17G121500, Glyma.12G025900, Glyma.17G255000, Glyma.11G129800, Glyma.11G256500, Glyma.13G051900, Glyma.13G308200, Glyma.19G069100, Glyma.19G063200, Glyma.05G227800, Glyma.14G165600, Glyma.14G181900, Glyma.05G025100, Glyma.01G017900, Glyma.09G202000, Glyma.08G244000, Glyma.09G009700, Glyma.05G007000, Glyma.10G072200, Glyma.16G064300, Glyma.11G087700, Glyma.10G110000, Glyma.02G295300, Glyma.09G033900, Glyma.09G083200,
Glyma.10G045400, Glyma.06G034600, Glyma.17G240200, Glyma.11G083700, Glyma.15G166700, Glyma.08G040400, Glyma.13G164600, Glyma.01G003900, Glyma.15G174900, Glyma.11G167300, Glyma.16G131100, Glyma.11G203900, Glyma.18G096800, Glyma.11G211500, Glyma.03G030200, Glyma.12G181700, Glyma.09G252600, Glyma.06G119800, Glyma.01G238000, Glyma.09G028700, Glyma.15G174800, Glyma.18G008800, Glyma.16G108500, Glyma.09G153400, Glyma.13G123900,
Glyma.15G148500
